A KEGG organism pathway
Organism: Jannaschia ovalis (Prokaryotes > Bacteria > Alphaproteobacteria > Jannaschia)
Derived from the reference map by orthology, which does not show that the pathway is active here.
Only part of this genome's gene assignments is listed here.

Reactions:
Acetyl-CoA => Malonyl-CoA. ATP + Acetyl-CoA + HCO3- <=> ADP + Orthophosphate + Malonyl-CoA (R00742, EC 6.4.1.2). Catalysed by acetyl-CoA carboxylase, biotin carboxylase subunit: accC (P8627_12455); acetyl-CoA carboxylase carboxyl transferase subunit beta: accD (P8627_09250); acetyl-CoA carboxylase biotin carboxyl carrier protein: accB (P8627_12460).
(S)-Methylmalonyl-CoA => (R)-Methylmalonyl-CoA. (R)-Methylmalonyl-CoA <=> (S)-Methylmalonyl-CoA (R02765, EC 5.1.99.1). Catalysed by methylmalonyl-CoA/ethylmalonyl-CoA epimerase: mce (P8627_06495).
(R)-Methylmalonyl-CoA <=> Succinyl-CoA (R00833, EC 5.4.99.2). Catalysed by methylmalonyl-CoA mutase: scpA (P8627_13555).
Succinate <=> Fumarate. Quinone + Succinate <=> Hydroquinone + Fumarate (R02164, EC 1.3.5.1). Catalysed by succinate dehydrogenase flavoprotein subunit: sdhA (P8627_07380); succinate dehydrogenase cytochrome b subunit: sdhC (P8627_07390); succinate dehydrogenase subunit D: sdhC (P8627_09645).
Fumarate <=> (S)-Malate. (S)-Malate <=> Fumarate + H2O (R01082, EC 4.2.1.2). Catalysed by fumarate hydratase, class II: fumC (P8627_15555).
Acetoacetyl-CoA => Acetyl-CoA. 2 Acetyl-CoA <=> CoA + Acetoacetyl-CoA (R00238, EC 2.3.1.9). Catalysed by acetyl-CoA C-acetyltransferase: P8627_04645.
Oxaloacetate => (S)-Malate. (S)-Malate + NAD+ <=> Oxaloacetate + NADH + H+ (R00342, EC 1.1.1.37). Catalysed by malate dehydrogenase: mdh (P8627_07430).
Succinate => Succinyl-CoA. ATP + Succinate + CoA <=> ADP + Orthophosphate + Succinyl-CoA (R00405, EC 6.2.1.5). Catalysed by succinyl-CoA synthetase alpha subunit: sucD (P8627_07450); succinyl-CoA synthetase beta subunit: sucC (P8627_07435).
Isocitrate => cis-Aconitate. Isocitrate <=> cis-Aconitate + H2O (R01900, EC 4.2.1.3). Catalysed by aconitate hydratase A / 2-methylisocitrate dehydratase: acnA (P8627_01400).
cis-Aconitate => Citrate. Citrate <=> cis-Aconitate + H2O (R01325, EC 4.2.1.3). Catalysed by aconitate hydratase A / 2-methylisocitrate dehydratase: acnA.
10-Formyltetrahydrofolate => 5,10-Methenyltetrahydrofolate. 5,10-Methenyltetrahydrofolate + H2O <=> 10-Formyltetrahydrofolate + H+ (R01655, EC 3.5.4.9). Catalysed by methylenetetrahydrofolate dehydrogenase (NADP+) / methenyltetrahydrofolate cyclohydrolase: folD (P8627_03695).
5,10-Methenyltetrahydrofolate => 5,10-Methylenetetrahydrofolate. 5,10-Methylenetetrahydrofolate + NADP+ <=> 5,10-Methenyltetrahydrofolate + NADPH (R01220, EC 1.5.1.5). Catalysed by methylenetetrahydrofolate dehydrogenase (NADP+) / methenyltetrahydrofolate cyclohydrolase: folD.

The pathway described above: Carbon fixation pathways in prokaryotes - Jannaschia ovalis
KEGG pathway jov00720
Class: Metabolism > Energy metabolism
